# Integrated stress response (ISR) signaling pathway - Gordonia sp. KTR9
KEGG pathway gor04156
Organism: Gordonia sp. KTR9 (Prokaryotes > Bacteria > Actinomycetota > Gordonia)
Derived from the reference map by orthology, which does not show that the pathway is active here.
Class: Cellular Processes > Cell growth and death

Genes
KTR9_2621: Molecular chaperone, HSP90 family [K04079]
KTR9_T014: tRNA-Met [K14230]
KTR9_T040: tRNA-Met [K14230]
KTR9_T044: tRNA-Met [K14230]
KTR9_0634: Molecular chaperone [K04043]
KTR9_1027: Molecular chaperone [K04043]
KTR9_4174: Molecular chaperone [K04043]
KTR9_0604: Chaperonin GroEL (HSP60 family) [K04077; EC 5.6.1.7]
KTR9_1660: Chaperonin GroEL (HSP60 family) [K04077; EC 5.6.1.7]
KTR9_3582: Chaperonin GroEL, HSP60 family [K04077; EC 5.6.1.7]
